L-arginine degradation via ADI pathway in Tardiphaga robiniae

Class: Amino-acid degradation. Proteins placed by automatic annotation (unreviewed entries).

Sub-pathway: carbamoyl phosphate from L-arginine
Step 1 of 2: arginine deiminase (EC 3.5.3.6). Genes: arcA (A4A58_03010, A0A109ZY42)
  L-arginine + H2O = L-citrulline + NH4(+) [RHEA:19597]
